Dimethylallyl diphosphate biosynthesis in Microbacterium lacticum

Class: Isoprenoid biosynthesis. Proteins placed by automatic annotation (unreviewed entries).

Sub-pathway: dimethylallyl diphosphate from (2E)-4-hydroxy-3-methylbutenyl diphosphate
Step 1 of 1: 4-hydroxy-3-methylbut-2-enyl diphosphate reductase (EC 1.17.7.4). Genes: ispH (FHX68_1028, A0A4Y3UJQ3)
  isopentenyl diphosphate + 2 oxidized [2Fe-2S]-[ferredoxin] + H2O = (2E)-4-hydroxy-3-methylbut-2-enyl diphosphate + 2 reduced [2Fe-2S]-[ferredoxin] + 2 H(+) [RHEA:24488]
  dimethylallyl diphosphate + 2 oxidized [2Fe-2S]-[ferredoxin] + H2O = (2E)-4-hydroxy-3-methylbut-2-enyl diphosphate + 2 reduced [2Fe-2S]-[ferredoxin] + 2 H(+) [RHEA:24825]

Sub-pathway: dimethylallyl diphosphate from isopentenyl diphosphate
Step 1 of 1: isopentenyl-diphosphate Delta-isomerase (EC 5.3.3.2). Genes: idi (FHX68_0910, A0A4Y3UKU6)
  isopentenyl diphosphate = dimethylallyl diphosphate [RHEA:23284]
